Peptidoglycan recycling in Pseudoponticoccus marisrubri

Class: Cell wall biogenesis. Proteins placed by automatic annotation (unreviewed entries).

Member: anhydro-N-acetylmuramic acid kinase (EC 2.7.1.170). Genes: anmK (AVJ23_19540, A0A0W7WF13)
  1,6-anhydro-N-acetyl-beta-muramate + ATP + H2O = N-acetyl-D-muramate 6-phosphate + ADP + H(+) [RHEA:24952]
